Thiamine metabolism in Bacillus licheniformis ERR2230107
Subsystem of AGORA2 Bacillus licheniformis ERR2230107, a genome-scale metabolic model of Bacillus licheniformis ERR2230107, version 2.01. It holds 12 reactions and 15 genes.

1. 4-amino-5-hydroxymethyl-2-methylpyrimidine synthetase
   5-amino-1-(5-phospho-D-ribosyl)imidazole + H2O → 4-Amino-5-hydroxymethyl-2-methylpyrimidine + glycolaldehyde + 0.5 O2 + phosphate  (cytosol)
   Genes: ERR2230107.contigs.RAST.CDS.212

2. hydroxymethylpyrimidine kinase (ATP), EC 2.7.1.49
   4-Amino-5-hydroxymethyl-2-methylpyrimidine + ATP → 4-Amino-2-methyl-5-phosphomethylpyrimidine + ADP + H+  (cytosol)
   Genes: ERR2230107.contigs.RAST.CDS.4075

3. phosphomethylpyrimidine kinase, EC 2.7.4.7
   4-Amino-2-methyl-5-phosphomethylpyrimidine + ATP → 2-Methyl-4-amino-5-hydroxymethylpyrimidine diphosphate + ADP  (cytosol)
   Genes: ERR2230107.contigs.RAST.CDS.4075

4. thiamine-phosphate diphosphorylase, EC 2.5.1.3
   2-Methyl-4-amino-5-hydroxymethylpyrimidine diphosphate + 4-Methyl-5-(2-phosphoethyl)-thiazole + H+ → Diphosphate + Thiamin monophosphate  (cytosol)
   Genes: ERR2230107.contigs.RAST.CDS.3705

5. thiamine-phosphate kinase, EC 2.7.4.16
   ATP + Thiamin monophosphate → ADP + Thiamine diphosphate  (cytosol)
   Genes: ERR2230107.contigs.RAST.CDS.60

6. 4-amino-2-methyl-5-phosphomethylpyrimidine synthetase
   5-amino-1-(5-phospho-D-ribosyl)imidazole + H2O + NAD+ → 4-Amino-2-methyl-5-phosphomethylpyrimidine + 2 Formate + 3 H+ + NADH  (cytosol)

7. Glycine oxidase, EC 1.4.3.19
   Glycine + O2 → Hydrogen peroxide + Iminoglycine  (cytosol)
   Genes: ERR2230107.contigs.RAST.CDS.4071

8. Glycine oxidase, EC 1.4.3.19, 1.4.3.3
   Glycine + H2O + O2 → glyoxylate + Hydrogen peroxide + Ammonium  (cytosol)
   Genes: ERR2230107.contigs.RAST.CDS.4071

9. thiazole phosphate synthesis
   ATP + L-cysteine + 1-deoxy-D-xylulose 5-phosphate + L-tyrosine → 4-Hydroxy-benzyl alcohol + 4-Methyl-5-(2-phosphoethyl)-thiazole + L-alanine + AMP + CO2 + H2O + H+ + Diphosphate  (cytosol)
   Genes: unknown gene and ERR2230107.contigs.RAST.CDS.4073 and ERR2230107.contigs.RAST.CDS.4074 and (ERR2230107.contigs.RAST.CDS.2536 or ERR2230107.contigs.RAST.CDS.1555 or ERR2230107.contigs.RAST.CDS.2497) and unknown gene and ERR2230107.contigs.RAST.CDS.4072

10. Thiamin Pyrophosphokinase (Ec 2.7.6.2)
   ATP + Thiamin → AMP + H+ + Thiamine diphosphate  (cytosol)
   Genes: ERR2230107.contigs.RAST.CDS.4524

11. thiaminase, EC 3.5.99.2
   H2O + Thiamin → 4-Amino-5-hydroxymethyl-2-methylpyrimidine + 4-Methyl-5-(2-hydroxyethyl)-thiazole + H+  (cytosol)
   Genes: ERR2230107.contigs.RAST.CDS.4069 or ERR2230107.contigs.RAST.CDS.1621

12. hydroxyethylthiazole kinase, EC 2.7.1.50
   4-Methyl-5-(2-hydroxyethyl)-thiazole + ATP → 4-Methyl-5-(2-phosphoethyl)-thiazole + ADP + H+  (cytosol)
   Genes: ERR2230107.contigs.RAST.CDS.3706